Chorismate biosynthesis in Halomonas cerina

Class: Metabolic intermediate biosynthesis. Proteins placed by automatic annotation (unreviewed entries).

Sub-pathway: chorismate from D-erythrose 4-phosphate and phosphoenolpyruvate
Step 1 of 7: 3-deoxy-7-phosphoheptulonate synthase (EC 2.5.1.54). Genes: FHR94_002365 (A0A839VAL0), FHR94_002323 (A0A839VCF2)
  D-erythrose 4-phosphate + phosphoenolpyruvate + H2O = 7-phospho-2-dehydro-3-deoxy-D-arabino-heptonate + phosphate [RHEA:14717]
Step 2 of 7: 3-dehydroquinate synthase (EC 4.2.3.4). Genes: aroB (FHR94_002015, A0A839V6L3)
  7-phospho-2-dehydro-3-deoxy-D-arabino-heptonate = 3-dehydroquinate + phosphate [RHEA:21968]
Step 3 of 7: 3-dehydroquinate dehydratase (EC 4.2.1.10). Genes: aroQ (FHR94_003530, A0A839V9U4)
  3-dehydroquinate = 3-dehydroshikimate + H2O [RHEA:21096]
Step 4 of 7: shikimate dehydrogenase (NADP(+)) (EC 1.1.1.25). Genes: aroE (FHR94_002681, A0A839V7J7)
  shikimate + NADP(+) = 3-dehydroshikimate + NADPH + H(+) [RHEA:17737]
Step 5 of 7: shikimate kinase (EC 2.7.1.71). Genes: aroK (FHR94_002016, A0A839V5W3), aroK (FHR94_003233, A0A839VGZ9)
  shikimate + ATP = 3-phosphoshikimate + ADP + H(+) [RHEA:13121]
Step 6 of 7: 3-phosphoshikimate 1-carboxyvinyltransferase (EC 2.5.1.19). Genes: aroA (FHR94_000189, A0A839V1A1)
  3-phosphoshikimate + phosphoenolpyruvate = 5-O-(1-carboxyvinyl)-3-phosphoshikimate + phosphate [RHEA:21256]
Step 7 of 7: chorismate synthase (EC 4.2.3.5). Genes: aroC (FHR94_002073, A0A839V604)
  5-O-(1-carboxyvinyl)-3-phosphoshikimate = chorismate + phosphate [RHEA:21020]
